Pathway: Flagellar assembly - Luteolibacter ambystomatis
KEGG pathway lamb02040
Organism: Luteolibacter ambystomatis (Prokaryotes > Bacteria > Verrucomicrobiota > Luteolibacter)
Projected from a reference pathway through KEGG orthologs, so not all of it need apply to this organism.
Class: Cellular Processes > Cell motility

Genes:
rpoD (KBB96_03780): RNA polymerase sigma factor RpoD [K03086]
KBB96_20640: RNA polymerase sigma factor RpoD/SigA [K03086]
rpoN (KBB96_06390): RNA polymerase factor sigma-54 [K03092]
